# Predicted complex ITGA9-SPRR1B
Organism: Homo sapiens
Complex Portal accession: CPX-22110

Components:
SPRR1B (Cornifin-B, UniProt P22528)
ITGA9 (Integrin alpha-9, UniProt Q13797)

hu.MAP: huMAP3_04122.1
Evidence: machine learning method evidence used in automatic assertion (ECO:0008004)